LPS lipid A biosynthesis in Rickettsia rickettsii str. Iowa

Class: Bacterial outer membrane biogenesis. Proteins placed by automatic annotation (unreviewed entries).

Member: lipid-A-disaccharide synthase (EC 2.4.1.182). Genes: lpxB (RrIowa_0525, B0BX29)
  a lipid X + a UDP-2-N,3-O-bis[(3R)-3-hydroxyacyl]-alpha-D-glucosamine = a lipid A disaccharide + UDP + H(+) [RHEA:67828]
